Gluconeogenesis in Candidatus Odinarchaeum yellowstonii

Genome GCA_001940665.2 (Asgardarchaeota); 3 of 6 orthologous groups present.

- PpsA, Phosphoenolpyruvate synthase/pyruvate phosphate dikinase (COG0574; EC 2.7.9.1;EC 2.7.9.2): OdinLCB4_003960 (WEU39649.1, 799 aa)
- PckG, Phosphoenolpyruvate carboxykinase, GTP-dependent (COG1274; EC 4.1.1.32): OdinLCB4_003780 (WEU41028.1, 640 aa)
- SuhB, Archaeal fructose-1,6-bisphosphatase (COG0483; EC 3.1.3.11): OdinLCB4_004855 (WEU39805.1, 272 aa)
Not found in this genome: PckA (COG1866), Fbp (COG0158), FbpC (COG3855)
